IMP biosynthesis via salvage pathway in Rhizobium aethiopicum

Class: Purine metabolism. Proteins placed by automatic annotation (unreviewed entries).

Sub-pathway: IMP from hypoxanthine
Step 1 of 1: hypoxanthine phosphoribosyltransferase (EC 2.4.2.8). Genes: GGD53_006084 (A0A7W6VSU3)
  GMP + diphosphate = guanine + 5-phospho-alpha-D-ribose 1-diphosphate [RHEA:25424]
  IMP + diphosphate = hypoxanthine + 5-phospho-alpha-D-ribose 1-diphosphate [RHEA:17973]
